One subsystem of Pseudomonas chlororaphis (jmcamza/biotech-strains-gems), a genome-scale metabolic model of Pseudomonas chlororaphis: 51 reactions and 41 genes.
The model file names no subsystems; reactions are grouped by the subsystem or pathway that their identifiers have in BiGG, VMH, KEGG or MetaCyc, so a group may be only a fragment of its pathway.

reaction | equation | compartment | EC | gene rule | PMID
Acyl-CoA dehydrogenase (butanoyl-CoA) | Butanoyl-CoA + FAD <-> Crotonoyl-CoA + FADH2 | cytosol | 1.3.99.3 | WP_009041673.1 or WP_009047934.1 or WP_016703546.1 or WP_038630428.1 or WP_038631106.1 or WP_038632316.1 or WP_038636325.1 | -
3-hydroxyacyl-CoA dehydratase (3-hydroxybutanoyl-CoA) | (S)-3-Hydroxybutanoyl-CoA <-> Crotonoyl-CoA + H2O | cytosol | 4.2.1.55 | WP_009047961.1 or WP_009049280.1 or WP_025808975.1 or WP_038630370.1 or WP_038633123.1 | -
Acyl-CoA dehydrogenase (hexanoyl-CoA) | FAD + Hexanoyl-CoA (n-C6:0CoA) <-> FADH2 + Trans-Hex-2-enoyl-CoA | cytosol | 1.3.99.3 | WP_009041673.1 or WP_009047934.1 or WP_016703546.1 or WP_038630428.1 or WP_038631106.1 or WP_038632316.1 or WP_038636325.1 | -
3-hydroxyacyl-CoA dehydratase (3-hydroxyhexanoyl-CoA) | (S)-3-Hydroxyhexanoyl-CoA <-> H2O + Trans-Hex-2-enoyl-CoA | cytosol | 4.2.1.74 | WP_009047961.1 or WP_009049280.1 or WP_016704994.1 or WP_025808975.1 or WP_038630370.1 or WP_038633123.1 | -
Acyl-CoA dehydrogenase (octanoyl-CoA) | FAD + Octanoyl-CoA (n-C8:0CoA) <-> FADH2 + Trans-Oct-2-enoyl-CoA | cytosol | 1.3.99.3 | WP_009041673.1 or WP_009047934.1 or WP_016703546.1 or WP_038630428.1 or WP_038631106.1 or WP_038636325.1 | -
3-hydroxyacyl-CoA dehydratase (3-hydroxyoctanoyl-CoA) | (S)-3-Hydroxyoctanoyl-CoA <-> H2O + Trans-Oct-2-enoyl-CoA | cytosol | 4.2.1.74 | WP_009047961.1 or WP_009049280.1 or WP_016704994.1 or WP_025808975.1 or WP_038630370.1 or WP_038633123.1 | -
Acyl-CoA dehydrogenase (dodecanoyl-CoA) | Dodecanoyl-CoA (n-C12:0CoA) + FAD -> Trans-Dodec-2-enoyl-CoA + FADH2 | cytosol | 1.3.99.3 | WP_009041673.1 or WP_009047934.1 or WP_016703546.1 or WP_038630428.1 or WP_038631106.1 or WP_038636325.1 | -
3-hydroxyacyl-CoA dehydratase (3-hydroxydodecanoyl-CoA) | (S)-3-Hydroxydodecanoyl-CoA <-> Trans-Dodec-2-enoyl-CoA + H2O | cytosol | 4.2.1.74 | WP_009047961.1 or WP_009049280.1 or WP_025808975.1 or WP_038630370.1 or WP_038633123.1 | -
Acyl-CoA dehydrogenase (tetradecanoyl-CoA) | FAD + Tetradecanoyl-CoA (n-C14:0CoA) <-> FADH2 + Trans-Tetradec-2-enoyl-CoA | cytosol | 1.3.99.3 | WP_009041673.1 or WP_009047934.1 or WP_016703546.1 or WP_038630428.1 or WP_038631106.1 or WP_038636325.1 | -
3-cis-2-trans-enoyl-CoA isomerase | Tetradecenoyl-CoA (n-C14:1CoA) <-> Trans-Tetradec-2-enoyl-CoA | cytosol | 5.3.3.8 | WP_009049280.1 or WP_038630370.1 or WP_038633123.1 or WP_038634695.1 | -
3-hydroxyacyl-CoA dehydratase (3-hydroxytetradecanoyl-CoA) | (S)-3-Hydroxytetradecanoyl-CoA <-> H2O + Trans-Tetradec-2-enoyl-CoA | cytosol | 4.2.1.74 | WP_009047961.1 or WP_009049280.1 or WP_016704994.1 or WP_025808975.1 or WP_038630370.1 or WP_038633123.1 | -
Acyl-CoA dehydrogenase (octadecanoyl-CoA) | FAD + Stearoyl-CoA (n-C18:0CoA) <-> FADH2 + Trans-Octadec-2-enoyl-CoA | cytosol | - | WP_009041673.1 or WP_009047934.1 or WP_016703546.1 or WP_038630428.1 or WP_038636325.1 | -
3-cis-2-trans-enoyl-CoA isomerase | Octadecenoyl-CoA (n-C18:1CoA) <-> Trans-Octadec-2-enoyl-CoA | cytosol | 5.3.3.8 | WP_009049280.1 or WP_038630370.1 or WP_038633123.1 or WP_038634695.1 | -
3-hydroxyacyl-CoA dehydratase (3-hydroxyoctadecanoyl-CoA) | (S)-3-Hydroxyoctadecanoyl-CoA <-> H2O + Trans-Octadec-2-enoyl-CoA | cytosol | 4.2.1.134 | WP_009049280.1 or WP_038630370.1 or WP_038633123.1 | -
3-cis-2-trans-enoyl-CoA isomerase | Hexadecenoyl-CoA (n-C16:1CoA) <-> Trans-Hexadec-2-enoyl-CoA | cytosol | 5.3.3.8 | WP_009049280.1 or WP_038630370.1 or WP_038633123.1 or WP_038634695.1 | -
Acyl-CoA dehydrogenase (hexadecanoyl-CoA) | FAD + Palmitoyl-CoA (n-C16:0CoA) <-> FADH2 + Trans-Hexadec-2-enoyl-CoA | cytosol | 1.3.99.3 | WP_009041673.1 or WP_009047934.1 or WP_016703546.1 or WP_038630428.1 or WP_038631106.1 or WP_038636325.1 | -
3-hydroxyacyl-CoA dehydratase (3-hydroxyhexadecanoyl-CoA) | (S)-3-Hydroxyhexadecanoyl-CoA <-> H2O + Trans-Hexadec-2-enoyl-CoA | cytosol | 4.2.1.74 | WP_009047961.1 or WP_009049280.1 or WP_016704994.1 or WP_025808975.1 or WP_038630370.1 or WP_038633123.1 | -
Acetyl-CoA C-acetyltransferase | 2 Acetyl-CoA <-> Acetoacetyl-CoA + CoA | cytosol | 2.3.1.9 | WP_009047872.1 or WP_028682599.1 or WP_038630524.1 or WP_038631456.1 or WP_038634183.1 | -
3-hydroxyacyl-CoA dehydrogenase (acetoacetyl-CoA) | Acetoacetyl-CoA + H+ + NADH <-> (S)-3-Hydroxybutanoyl-CoA + NAD+ | cytosol | 1.1.1.35 | WP_038630370.1 or WP_038631320.1 or WP_038636178.1 | -
3-hydroxyacyl-CoA dehydrogenase (acetoacetyl-CoA) | (S)-3-Hydroxybutanoyl-CoA + NAD+ -> Acetoacetyl-CoA + H+ + NADH | cytosol | 1.1.1.35 | WP_009047961.1 or WP_028683921.1 or WP_038630370.1 or WP_038634695.1 | -
3-ketoacyl-CoA thiolase | Acetoacetyl-CoA + CoA -> 2 Acetyl-CoA | cytosol | 2.3.1.9 | WP_009047962.1 or WP_009048952.1 or WP_038630524.1 | -
Acetyl-CoA C-acyltransferase (butanoyl-CoA) (r) | Acetyl-CoA + Butanoyl-CoA <-> 3-Oxohexanoyl-CoA + CoA | cytosol | 2.3.1.9 | WP_009047872.1 or WP_038630524.1 or WP_038634183.1 | -
3-hydroxyacyl-CoA dehydrogenase (3-oxohexanoyl-CoA) | 3-Oxohexanoyl-CoA + H+ + NADH <-> (S)-3-Hydroxyhexanoyl-CoA + NAD+ | cytosol | 1.1.1.35 | WP_038630370.1 or WP_038631320.1 or WP_038636178.1 | -
3-hydroxyacyl-CoA dehydrogenase (3-oxohexanoyl-CoA) | (S)-3-Hydroxyhexanoyl-CoA + NAD+ -> 3-Oxohexanoyl-CoA + H+ + NADH | cytosol | 1.1.1.35 | WP_009047961.1 or WP_028683921.1 or WP_038630370.1 or WP_038634695.1 | -
Acetyl-CoA C-acyltransferase (hexanoyl-CoA) (r) | Acetyl-CoA + Hexanoyl-CoA (n-C6:0CoA) <-> 3-Oxooctanoyl-CoA + CoA | cytosol | 2.3.1.9 | WP_009047872.1 or WP_038630524.1 or WP_038634183.1 | -
3-hydroxyacyl-CoA dehydrogenase (3-oxooctanoyl-CoA) | 3-Oxooctanoyl-CoA + H+ + NADH <-> (S)-3-Hydroxyoctanoyl-CoA + NAD+ | cytosol | 1.1.1.35 | WP_038630370.1 or WP_038631320.1 or WP_038636178.1 | -
3-hydroxyacyl-CoA dehydrogenase (3-oxooctanoyl-CoA) | (S)-3-Hydroxyoctanoyl-CoA + NAD+ -> 3-Oxooctanoyl-CoA + H+ + NADH | cytosol | 1.1.1.35 | WP_009047961.1 or WP_028683921.1 or WP_038630370.1 or WP_038634695.1 | -
Acetyl-CoA C-acyltransferase (octanoyl-CoA) (r) | Acetyl-CoA + Octanoyl-CoA (n-C8:0CoA) <-> 3-Oxodecanoyl-CoA + CoA | cytosol | 2.3.1.9 | WP_009047872.1 or WP_038630524.1 or WP_038634183.1 | -
3-hydroxyacyl-CoA dehydrogenase (3-oxodecanoyl-CoA) | 3-Oxodecanoyl-CoA + H+ + NADH <-> (S)-3-Hydroxydecanoyl-CoA + NAD+ | cytosol | 1.1.1.35 | WP_038630370.1 or WP_038631320.1 or WP_038636178.1 | -
3-hydroxyacyl-CoA dehydratase (3-hydroxydecanoyl-CoA) | (S)-3-Hydroxydecanoyl-CoA <-> Trans-Dec-2-enoyl-CoA + H2O | cytosol | 4.2.1.74 | WP_009047961.1 or WP_009049280.1 or WP_016704994.1 or WP_025808975.1 or WP_038630370.1 or WP_038633123.1 | -
Acyl-CoA dehydrogenase (decanoyl-CoA) | Decanoyl-CoA (n-C10:0CoA) + FAD <-> Trans-Dec-2-enoyl-CoA + FADH2 | cytosol | 1.3.99.3 | WP_009041673.1 or WP_009047934.1 or WP_016703546.1 or WP_038630428.1 or WP_038631106.1 or WP_038636325.1 | -
3-hydroxyacyl-CoA dehydrogenase (3-oxodecanoyl-CoA) | (S)-3-Hydroxydecanoyl-CoA + NAD+ -> 3-Oxodecanoyl-CoA + H+ + NADH | cytosol | 1.1.1.35 | WP_009047961.1 or WP_028683921.1 or WP_038630370.1 or WP_038634695.1 | -
Acetyl-CoA C-acyltransferase (dodecanoyl-CoA) (r) | Acetyl-CoA + Dodecanoyl-CoA (n-C12:0CoA) <-> 3-Oxotetradecanoyl-CoA + CoA | cytosol | 2.3.1.9 | WP_009047872.1 or WP_038630524.1 | -
3-hydroxyacyl-CoA dehydrogenase (3-oxotetradecanoyl-CoA) | 3-Oxotetradecanoyl-CoA + H+ + NADH <-> (S)-3-Hydroxytetradecanoyl-CoA + NAD+ | cytosol | 1.1.1.35 | WP_038630370.1 or WP_038631320.1 or WP_038636178.1 | -
3-hydroxyacyl-CoA dehydrogenase (3-oxotetradecanoyl-CoA) | (S)-3-Hydroxytetradecanoyl-CoA + NAD+ -> 3-Oxotetradecanoyl-CoA + H+ + NADH | cytosol | 1.1.1.35 | WP_009047961.1 or WP_028683921.1 or WP_038630370.1 or WP_038634695.1 | -
Acetyl-CoA C-acyltransferase (tetradecanoyl-CoA) (r) | Acetyl-CoA + Tetradecanoyl-CoA (n-C14:0CoA) <-> 3-Oxohexadecanoyl-CoA + CoA | cytosol | 2.3.1.9 | WP_009047872.1 or WP_038630524.1 or WP_038634183.1 | -
3-hydroxyacyl-CoA dehydrogenase (3-oxohexadecanoyl-CoA) | 3-Oxohexadecanoyl-CoA + H+ + NADH <-> (S)-3-Hydroxyhexadecanoyl-CoA + NAD+ | cytosol | 1.1.1.35 | WP_038630370.1 or WP_038631320.1 or WP_038636178.1 | -
3-hydroxyacyl-CoA dehydrogenase (3-oxohexadecanoyl-CoA) | (S)-3-Hydroxyhexadecanoyl-CoA + NAD+ -> 3-Oxohexadecanoyl-CoA + H+ + NADH | cytosol | 1.1.1.35 | WP_009047961.1 or WP_028683921.1 or WP_038630370.1 or WP_038634695.1 | -
Acetyl-CoA acyltransferase (hexadecanoyl-CoA), (r) | 3-Oxooctadecanoyl-CoA + CoA <-> Acetyl-CoA + Palmitoyl-CoA (n-C16:0CoA) | cytosol | - | WP_009047872.1 or WP_038630524.1 | -
Acetyl-CoA carboxylase | Acetyl-CoA + ATP + Bicarbonate -> ADP + H+ + Malonyl-CoA + Phosphate | cytosol | 6.4.1.2 | WP_007921646.1 and WP_007921980.1 and WP_009046774.1 and WP_038630718.1 | -
Malonyl-CoA-ACP transacylase | Acyl carrier protein + Malonyl-CoA <-> CoA + Malonyl-[acyl-carrier protein] | cytosol | 2.3.1.86 | WP_009047834.1 or WP_009051298.1 or (WP_003175607.1 and WP_009051298.1) | -
Beta-ketoacyl-ACP synthase | Acetyl-ACP + H+ + Malonyl-[acyl-carrier protein] -> Acyl carrier protein + Acetoacetyl-ACP + CO2 | cytosol | 2.3.1.86 | WP_009047592.1 or WP_009050008.1 or WP_016703556.1 or WP_016704455.1 or WP_025805277.1 or WP_038636506.1 | -
Acetyl-CoA ACP transacylase | Acyl carrier protein + Acetyl-CoA <-> Acetyl-ACP + CoA | cytosol | 2.3.1.86 | WP_009047592.1 or WP_009050008.1 or WP_016704455.1 or WP_025805277.1 or WP_038636506.1 | -
Beta-ketoacyl-ACP synthase (2) | Acetyl-CoA + H+ + Malonyl-[acyl-carrier protein] -> Acetoacetyl-ACP + CO2 + CoA | cytosol | 2.3.1.180 | WP_009047592.1 or WP_009047691.1 or WP_009050008.1 or WP_016704455.1 or WP_038636506.1 | -
3-hydroxy-myristoyl-ACP synthesis | Dodecanoyl-ACP (n-C12:0ACP) + 2 H+ + Malonyl-[acyl-carrier protein] + NADPH -> (R)-3-Hydroxytetradecanoyl-[acyl-carrier protein] + Acyl carrier protein + CO2 + NADP+ | cytosol | - | WP_009049032.1 and WP_038636506.1 | -
Malonyl-ACP decarboxylase | H+ + Malonyl-[acyl-carrier protein] -> Acetyl-ACP + CO2 | cytosol | 4.1.1.87 | WP_009047592.1 or WP_009050008.1 or WP_016704455.1 or WP_025805277.1 or WP_038636506.1 or (WP_038636114.1 and WP_038636116.1) | -
Acetyl-CoA C-acyltransferase (decanoyl-CoA) (r) | 3-Oxododecanoyl-CoA + CoA -> Acetyl-CoA + Decanoyl-CoA (n-C10:0CoA) | cytosol | 2.3.1.9 | WP_009047872.1 or WP_038630524.1 | -
3-hydroxyacyl-CoA dehydrogenase (3-oxododecanoyl-CoA) | 3-Oxododecanoyl-CoA + H+ + NADH <-> (S)-3-Hydroxydodecanoyl-CoA + NAD+ | cytosol | 1.1.1.35 | WP_038630370.1 or WP_038631320.1 or WP_038636178.1 | -
3-hydroxyacyl-CoA dehydrogenase (3-oxododecanoyl-CoA) | (S)-3-Hydroxydodecanoyl-CoA + NAD+ -> 3-Oxododecanoyl-CoA + H+ + NADH | cytosol | 1.1.1.35 | WP_009047961.1 or WP_028683921.1 or WP_038630370.1 or WP_038634695.1 | -
3-hydroxyacyl-CoA dehydrogenase (3-oxooctadecanoyl-CoA), peroxisomal | 3-Oxooctadecanoyl-CoA + H+ + NADH <-> (S)-3-Hydroxyoctadecanoyl-CoA + NAD+ | cytosol | 1.1.1.35 | WP_038630370.1 or WP_038631320.1 or WP_038636178.1 | -
3-hydroxyacyl-CoA dehydrogenase (3-oxooctadecanoyl-CoA) | (S)-3-Hydroxyoctadecanoyl-CoA + NAD+ -> 3-Oxooctadecanoyl-CoA + H+ + NADH | cytosol | 1.1.1.35 | WP_038630370.1 or WP_038634695.1 | -

Genes: WP_009047872.1, WP_028682599.1, WP_038630524.1, WP_038631456.1, WP_038634183.1, WP_007921646.1, WP_007921980.1, WP_009046774.1, WP_038630718.1, WP_009041673.1, WP_009047934.1, WP_016703546.1, WP_038630428.1, WP_038631106.1, WP_038632316.1, WP_038636325.1, WP_009047592.1, WP_009050008.1, WP_016704455.1, WP_025805277.1, WP_038636506.1, WP_009049280.1, WP_038630370.1, WP_038633123.1, WP_038634695.1, WP_009047961.1, WP_025808975.1, WP_016704994.1, WP_038631320.1, WP_038636178.1, WP_028683921.1, WP_016703556.1, WP_009047691.1, WP_009049032.1, WP_009047962.1, WP_009048952.1, WP_038636114.1, WP_038636116.1, WP_009047834.1, WP_009051298.1, WP_003175607.1

Subsystem: Membrane Lipid Metabolism